Aminoacyl-tRNA biosynthesis - Paracoccus sp. Arc7-R13
KEGG pathway parr00970
Organism: Paracoccus sp. Arc7-R13 (Prokaryotes > Bacteria > Alphaproteobacteria > Paracoccus)
Derived from the reference map by orthology, which does not show that the pathway is active here.
Class: Genetic Information Processing > Translation

Reactions:
  L-Asparaginyl-tRNA(Asn) => L-Aspartyl-tRNA(Asn). L-Asparaginyl-tRNA(Asn) + L-Glutamate + Orthophosphate + ADP <=> L-Aspartyl-tRNA(Asn) + L-Glutamine + ATP + H2O (R04212, EC 6.3.5.6). Catalysed by aspartyl-tRNA(Asn)/glutamyl-tRNA(Gln) amidotransferase subunit A: EOJ32_01145, gatA (EOJ32_08890), EOJ32_12230; aspartyl-tRNA(Asn)/glutamyl-tRNA(Gln) amidotransferase subunit B: gatB (EOJ32_11395); aspartyl-tRNA(Asn)/glutamyl-tRNA(Gln) amidotransferase subunit C: gatC (EOJ32_08895).
  Glutaminyl-tRNA => L-Glutamyl-tRNA(Gln). Glutaminyl-tRNA + L-Glutamate + Orthophosphate + ADP <=> L-Glutamyl-tRNA(Gln) + L-Glutamine + ATP + H2O (R03905, EC 6.3.5.7). Catalysed by aspartyl-tRNA(Asn)/glutamyl-tRNA(Gln) amidotransferase subunit A: EOJ32_01145, gatA, EOJ32_12230; aspartyl-tRNA(Asn)/glutamyl-tRNA(Gln) amidotransferase subunit B: gatB; aspartyl-tRNA(Asn)/glutamyl-tRNA(Gln) amidotransferase subunit C: gatC.
  L-Glutamate => L-Glutamyl-tRNA(Glu). tRNA(Glu) + L-Glutamate + ATP <=> L-Glutamyl-tRNA(Glu) + Diphosphate + AMP (R05578, EC 6.1.1.17). Catalysed by glutamyl-tRNA synthetase: EOJ32_04565, EOJ32_05090.

Other genes on the map:
  EOJ32_00960: tRNA-Ala [K14218]
  EOJ32_02555: tRNA-Ala [K14218]
  EOJ32_07030: tRNA-Ala [K14218]
  EOJ32_14305: tRNA-Ala [K14218]
  EOJ32_14745: tRNA-Ala [K14218]
  EOJ32_04605: tRNA-Arg [K14219]
  EOJ32_05725: tRNA-Arg [K14219]
  EOJ32_06530: tRNA-Arg [K14219]
  EOJ32_13745: tRNA-Arg [K14219]
  EOJ32_07580: tRNA-Asn [K14220]
  EOJ32_09555: tRNA-Asp [K14221]
  EOJ32_09560: tRNA-Asp [K14221]
  EOJ32_05780: tRNA-Cys [K14222]
  EOJ32_12160: tRNA-Gln [K14223]
  EOJ32_08905: tRNA-Glu [K14224]
  EOJ32_10580: tRNA-Gly [K14225]
  EOJ32_13275: tRNA-Gly [K14225]
  EOJ32_14615: tRNA-Gly [K14225]
  EOJ32_10075: tRNA-His [K14226]
  EOJ32_00965: tRNA-Ile [K14227]
  EOJ32_07025: tRNA-Ile [K14227]
  EOJ32_14750: tRNA-Ile [K14227]
  EOJ32_00735: tRNA-Leu [K14228]
  EOJ32_09715: tRNA-Leu [K14228]
  EOJ32_10860: tRNA-Leu [K14228]
  EOJ32_13445: tRNA-Leu [K14228]
  EOJ32_03095: tRNA-Lys [K14229]
  EOJ32_00945: tRNA-Met [K14230]
  EOJ32_07045: tRNA-Met [K14230]
  EOJ32_12430: tRNA-Met [K14230]
  EOJ32_14730: tRNA-Met [K14230]
  EOJ32_15905: tRNA-Met [K14230]
  EOJ32_12575: tRNA-Phe [K14231]
  EOJ32_01725: tRNA-Pro [K14232]
  EOJ32_05185: tRNA-Pro [K14232]
  EOJ32_09530: tRNA-Pro [K14232]
  EOJ32_06855: tRNA-Ser [K14233]
  EOJ32_07395: tRNA-Ser [K14233]
  EOJ32_08025: tRNA-Ser [K14233]
  EOJ32_10225: tRNA-Ser [K14233]
  EOJ32_08335: tRNA-Thr [K14234]
  EOJ32_11770: tRNA-Thr [K14234]
  EOJ32_15545: tRNA-Thr [K14234]
  EOJ32_15430: tRNA-Trp [K14235]
  EOJ32_15450: tRNA-Tyr [K14236]
  EOJ32_03360: tRNA-Val [K14237]
  EOJ32_07605: tRNA-Val [K14237]
  EOJ32_10570: tRNA-Val [K14237]
  EOJ32_16535: tRNA-Sec [K14238]
